Organism: Acer truncatum
Source: MapMan bin assignment (PLAZA 5.0)

Genes assigned to this bin (4):
Atru.chr6.1322, Atru.chr1.1488, Atru.chr7.1387, Atru.chr12.1363

MapMan bin: RNA biosynthesis > DNA-dependent RNA polymerase (Pol) complexes > Pol I-V shared regulatory components > subunit 5
Identifier: 15.1.6.3
Parent bin: RNA biosynthesis > DNA-dependent RNA polymerase (Pol) complexes > Pol I-V shared regulatory components
